Carbohydrate-active enzymes of one genome, by CAZy family (locus or protein name [GenBank protein]).
Glycoside Hydrolases (GH) in 69 proteins; GlycosylTransferases (GT) in 44 proteins; Polysaccharide Lyases (PL) in 1 proteins; Carbohydrate Esterases (CE) in 5 proteins; Auxiliary Activitys (AA) in 1 proteins; Carbohydrate-Binding Modules (CBM) in 14 proteins

GH1 (6): AM472_23255 [AVO85188.1]; AM472_20940 [AVO84757.1]; AM472_22405 [AVO85028.1]; AM472_11590 [AVO83039.1]; AM472_04685 [AVO81771.1]; AM472_22955 [AVO85131.1]
GH2 (2): AM472_22010 [AVO84958.1]; AM472_09650 (LacZ) [AVO82676.1]
GH3 (3): AM472_13045 [AVO83309.1]; AM472_19695 [AVO84528.1]; AM472_13975 [AVO83481.1]
GH4 (3): AM472_04540 [AVO81745.1]; AM472_21145 [AVO84798.1]; AM472_13780 [AVO83444.1]
GH5 (1): AM472_07355 [AVO82258.1]
GH8 (1): AM472_03230 [AVO81511.1]
GH13 (6): AM472_18905 [AVO84380.1]; AM472_16840 [AVO84011.1]; AM472_03405 [AVO81536.1]; AM472_23110 [AVO85161.1]; AM472_15725 (TreY) [AVO83806.1]; AM472_06980 (TreC) [AVO82193.1]
GH18 (1): AM472_13615 [AVO83413.1]
GH18+CBM5+CBM5 (1): AM472_11965 [AVO83112.1]
GH19 (2): AM472_16435 [AVO83940.1]; AM472_13410 [AVO83376.1]
GH19+CBM73 (1): AM472_11975 [AVO83114.1]
GH20 (1): AM472_07005 [AVO82197.1]
GH23 (5): AM472_00220 [AVO80961.1]; AM472_11970 [AVO83113.1]; AM472_07860 [AVO82349.1]; AM472_21285 [AVO84825.1]; AM472_17760 [AVO84167.1]
GH23+CBM50+CBM50 (1): AM472_08865 [AVO82532.1]
GH24 (2): AM472_03165 (fragment) [AVO81499.1]; AM472_21780 [AVO84913.1]
GH28 (1): AM472_15575 [AVO83779.1]
GH31 (4): AM472_04985 [AVO81830.1]; AM472_11615 [AVO83044.1]; AM472_04075 [AVO81660.1]; AM472_13265 [AVO83351.1]
GH32 (1): AM472_15800 [AVO83821.1]
GH36 (2): AM472_03965 [AVO81638.1]; AM472_01235 [AVO81139.1]
GH37 (2): AM472_17745 (TreA) [AVO84164.1]; AM472_03150 (TreF) [AVO81496.1]
GH38 (1): AM472_10910 [AVO82910.1]
GH43 (1): AM472_08355 [AVO82443.1]
GH43+CBM91 (1): AM472_07085 [AVO82212.1]
GH65 (1): AM472_16805 [AVO84005.1]
GH73 (2): AM472_03395 [AVO81535.1]; AM472_12900 (FlgJ) [AVO83283.1]
GH77 (1): AM472_02540 [AVO81377.1]
GH88 (1): AM472_00670 [AVO81036.1]
GH102 (1): AM472_22825 [AVO85108.1]
GH103 (1): AM472_22325 [AVO85012.1]
GH105 (1): AM472_18560 [AVO85333.1]
GH108 (1): AM472_18200 [AVO84247.1]
GH127 (1): AM472_03475 [AVO81550.1]
GH154 (1): AM472_00680 [AVO81038.1]
GH186 (2): AM472_12745 (MdoG) [AVO83254.1]; AM472_15315 (MdoD) [AVO83730.1]
GHnc (1): AM472_12990 [AVO83300.1]
GT1 (2): AM472_19340 [AVO84460.1]; AM472_19345 (fragment) [AVO84461.1]
GT2 (12): AM472_12750 [AVO83255.1]; AM472_21980 [AVO84952.1]; AM472_18055 [AVO84220.1]; AM472_19455 (WcaA) [AVO84482.1]; AM472_05225 [AVO81877.1]; AM472_00330 (PgaC) [AVO80980.1]; AM472_05150 [AVO81862.1]; AM472_19435 (WcaE) [AVO84478.1]; AM472_05180 [AVO81868.1]; AM472_03240 (BcsA) [AVO81513.1]; AM472_02830 [AVO81433.1]; AM472_05140 [AVO81860.1]
GT4 (6): AM472_05220 [AVO81876.1]; AM472_19350 [AVO84462.1]; AM472_05155 [AVO81863.1]; AM472_05160 [AVO81864.1]; AM472_19380 (WcaL) [AVO84468.1]; AM472_19410 (WcaI) [AVO84474.1]
GT5 (1): AM472_02580 [AVO81385.1]
GT9 (4): AM472_05190 [AVO81870.1]; AM472_21660 [AVO84891.1]; AM472_05195 [AVO81871.1]; AM472_05165 (RfaQ) [AVO81865.1]
GT17 (1): AM472_14805 [AVO83633.1]
GT19 (1): AM472_08715 [AVO82510.1]
GT20 (1): AM472_18680 [AVO84339.1]
GT26 (1): AM472_05345 [AVO81900.1]
GT28 (1): AM472_08255 (MurG) [AVO82425.1]
GT30 (1): AM472_05145 [AVO81861.1]
GT35 (2): AM472_02575 [AVO81384.1]; AM472_02545 [AVO81378.1]
GT51 (4): AM472_02440 [AVO81360.1]; AM472_08560 (MrcB) [AVO82480.1]; AM472_01565 [AVO81201.1]; AM472_21130 [AVO84795.1]
GT56 (1): AM472_05335 [AVO81898.1]
GT119 (2): AM472_08250 [AVO82424.1]; AM472_10550 [AVO82853.1]
GT120 (1): AM472_05340 [AVO81899.1]
GT121 (1): AM472_05175 [AVO81867.1]
GTnc (2): AM472_19445 (WcaC) [AVO84480.1]; AM472_13430 [AVO83380.1]
PL22 (1): AM472_23035 [AVO85147.1]
CE4+GH153 (1): AM472_00325 (PgaB) [AVO80979.1]
CE8 (1): AM472_11085 [AVO82940.1]
CE9 (2): AM472_10700 [AVO82873.1]; AM472_01210 (NagA) [AVO81134.1]
CE11 (1): AM472_08285 (LpxC) [AVO82431.1]
AA10+CBM73 (1): AM472_07010 [AVO82198.1]
CBM34+GH13 (1): AM472_09275 [AVO82607.1]
CBM48+GH13 (3): AM472_15720 (GlgX) [AVO83805.1]; AM472_02590 [AVO81387.1]; AM472_15730 (TreZ) [AVO83807.1]
CBM50 (4): AM472_18465 [AVO84298.1]; AM472_23190 [AVO85176.1]; AM472_00660 [AVO81034.1]; AM472_22570 [AVO85059.1]
CBMnc+GH13 (1): AM472_02595 [AVO81388.1]

This is Enterobacter cloacae AR_0093.